Organism: Klebsiella indica. Proteins placed by automatic annotation (unreviewed entries).

Member: N-acetylglucosamine kinase (EC 2.7.1.59). Genes: nagK (FE839_12855, A0A5R9LGK2)
  N-acetyl-D-glucosamine + ATP = N-acetyl-D-glucosamine 6-phosphate + ADP + H(+) [RHEA:17417]
Member: anhydro-N-acetylmuramic acid kinase (EC 2.7.1.170). Genes: anmK (FE839_02740, A0A5R9LP19)
  1,6-anhydro-N-acetyl-beta-muramate + ATP + H2O = N-acetyl-D-muramate 6-phosphate + ADP + H(+) [RHEA:24952]
Member: N-acetylmuramic acid 6-phosphate etherase (EC 4.2.1.126). Genes: murQ (FE839_11460, A0A5R9LHJ7)
  N-acetyl-D-muramate 6-phosphate + H2O = N-acetyl-D-glucosamine 6-phosphate + (R)-lactate [RHEA:26410]
Member: UDP-N-acetylmuramate L-alanyl-gamma-D-glutamyl-meso-2,6-diaminoheptanedioate ligase (EC 6.3.2.45). Genes: mpl (FE839_15305, A0A5R9LFK5)
  UDP-N-acetyl-alpha-D-muramate + L-alanyl-gamma-D-glutamyl-meso-2,6-diaminopimelate + ATP = UDP-N-acetyl-alpha-D-muramoyl-L-alanyl-gamma-D-glutamyl-meso-2,6-diaminopimelate + ADP + phosphate + H(+) [RHEA:29563]
Other members. Genes: nagZ (FE839_12790, A0A5R9LH63)

Pathway: peptidoglycan recycling (cell wall biogenesis) in Klebsiella indica.
